Pathway: Amino sugar and nucleotide sugar metabolism - Coccidioides posadasii
KEGG pathway cpw00520
Organism: Coccidioides posadasii (Eukaryotes > Fungi > Ascomycetes > Eurotiomycetes)
Genes are placed on KEGG's reference pathway by orthology. The organism may not use every step.
Class: Metabolism > Carbohydrate metabolism

## UDP-GlcNAc biosynthesis, eukaryotes, Fru-6P => UDP-GlcNAc (module M00892, complete in this genome)
1. D-Fructose 6-phosphate => D-Glucosamine 6-phosphate. L-Glutamine + D-Fructose 6-phosphate <=> L-Glutamate + D-Glucosamine 6-phosphate (R00768, EC 2.6.1.16). Catalysed by glutamine---fructose-6-phosphate transaminase (isomerizing): CPC735_000670.
2. D-Glucosamine 6-phosphate => N-Acetyl-D-glucosamine 6-phosphate. Acetyl-CoA + D-Glucosamine 6-phosphate <=> CoA + N-Acetyl-D-glucosamine 6-phosphate (R02058, EC 2.3.1.4). Catalysed by glucosamine-phosphate N-acetyltransferase: CPC735_024870.
3. N-Acetyl-D-glucosamine 6-phosphate <=> N-Acetyl-alpha-D-glucosamine 1-phosphate (R08193, EC 5.4.2.3). Catalysed by phosphoacetylglucosamine mutase: CPC735_007190.
4. N-Acetyl-alpha-D-glucosamine 1-phosphate => UDP-N-acetyl-alpha-D-glucosamine. UTP + N-Acetyl-alpha-D-glucosamine 1-phosphate <=> Diphosphate + UDP-N-acetyl-alpha-D-glucosamine (R00416, EC 2.7.7.23). Catalysed by UDP-N-acetylglucosamine/UDP-N-acetylgalactosamine diphosphorylase: CPC735_042140.

## UDP-Glc biosynthesis, Glc => UDP-Glc (module M00549, complete in this genome)
1. alpha-D-Glucose => alpha-D-Glucose 6-phosphate. ATP + alpha-D-Glucose <=> ADP + alpha-D-Glucose 6-phosphate (R01786, EC 2.7.1.1). Catalysed by hexokinase: CPC735_024660, CPC735_053560, CPC735_073400.
2. alpha-D-Glucose 6-phosphate <=> D-Glucose 1-phosphate. D-Glucose 1-phosphate <=> alpha-D-Glucose 6-phosphate (R00959, EC 5.4.2.2). Catalysed by phosphoglucomutase: CPC735_006350, CPC735_066490.
3. D-Glucose 1-phosphate <=> UDP-glucose. UTP + D-Glucose 1-phosphate <=> Diphosphate + UDP-glucose (R00289, EC 2.7.7.9). Catalysed by UTP--glucose-1-phosphate uridylyltransferase: CPC735_072970.

## GDP-Man biosynthesis, Man => GDP-Man (module M01015, complete in this genome)
1. D-Mannose => D-Mannose 6-phosphate. ATP + D-Mannose <=> ADP + D-Mannose 6-phosphate (R01326, EC 2.7.1.1). Catalysed by hexokinase: CPC735_024660, CPC735_053560, CPC735_073400.
2. D-Mannose 6-phosphate <=> D-Mannose 1-phosphate (R01818, EC 5.4.2.8). Catalysed by phosphomannomutase: CPC735_000940.
3. D-Mannose 1-phosphate <=> GDP-mannose. GTP + D-Mannose 1-phosphate <=> Diphosphate + GDP-mannose (R00885, EC 2.7.7.13). Catalysed by mannose-1-phosphate guanylyltransferase: CPC735_048900, CPC735_051060.

## UDP-Gal biosynthesis, Gal => UDP-Gal (module M00554, complete in this genome)
1. alpha-D-Galactose => alpha-D-Galactose 1-phosphate. ATP + alpha-D-Galactose <=> ADP + alpha-D-Galactose 1-phosphate (R01092, EC 2.7.1.6). Catalysed by galactokinase: CPC735_006790.
2. alpha-D-Galactose 1-phosphate <=> UDP-alpha-D-galactose. UDP-glucose + alpha-D-Galactose 1-phosphate <=> D-Glucose 1-phosphate + UDP-alpha-D-galactose (R00955, EC 2.7.7.12). Catalysed by UDPglucose--hexose-1-phosphate uridylyltransferase: CPC735_022080.

## Further reactions
N-Acetyl-alpha-D-galactosamine 1-phosphate <=> UDP-N-acetyl-D-galactosamine. UTP + N-Acetyl-alpha-D-galactosamine 1-phosphate <=> Diphosphate + UDP-N-acetyl-D-galactosamine (R10183, EC 2.7.7.83). Catalysed by UDP-N-acetylglucosamine/UDP-N-acetylgalactosamine diphosphorylase: CPC735_042140.
D-Fructose 6-phosphate <=> D-Mannose 6-phosphate. D-Mannose 6-phosphate <=> D-Fructose 6-phosphate (R00772, EC 5.3.1.8). Catalysed by mannose-6-phosphate isomerase: CPC735_024980.
UDP-glucose <=> UDP-alpha-D-galactose (R00291, EC 5.1.3.2). Catalysed by UDP-glucose 4-epimerase: CPC735_055570.
D-Glucosamine 6-phosphate => D-Fructose 6-phosphate. D-Glucosamine 6-phosphate + H2O <=> D-Fructose 6-phosphate + Ammonia (R00765, EC 3.5.99.6). Catalysed by glucosamine-6-phosphate deaminase: CPC735_073370.
UDP-N-acetyl-alpha-D-glucosamine => Chitin. UDP-N-acetyl-alpha-D-glucosamine + Chitin <=> UDP + Chitin (R02335, EC 2.4.1.16). Catalysed by chitin synthase: CPC735_032650, CPC735_063090, CPC735_068700, CPC735_068710, CPC735_067210, CPC735_062580, CPC735_067630.
Chitin => N-Acetyl-D-glucosamine. Chitin + H2O <=> N-Acetyl-D-glucosamine + Chitin (R01206, EC 3.2.1.14). Catalysed by chitinase: CPC735_036390, CPC735_058480, CPC735_070730, CPC735_065070, CPC735_001390, CPC735_070830, CPC735_005000.
N-Acetyl-D-glucosamine 6-phosphate => D-Glucosamine 6-phosphate. N-Acetyl-D-glucosamine 6-phosphate + H2O <=> D-Glucosamine 6-phosphate + Acetate (R02059, EC 3.5.1.25). Catalysed by N-acetylglucosamine-6-phosphate deacetylase: CPC735_073340.
D-Glucosamine => D-Glucosamine 6-phosphate. ATP + D-Glucosamine <=> ADP + D-Glucosamine 6-phosphate (R01961, EC 2.7.1.1). Catalysed by hexokinase: CPC735_024660, CPC735_053560, CPC735_073400.
Chitosan => D-Glucosaminide. Chitosan + H2O <=> D-Glucosaminide + Chitosan (R02833, EC 3.2.1.132). Catalysed by chitosanase: CPC735_023010.
Chitin => Chitobiose. Chitin + H2O <=> Chitobiose + Chitin (R02334, EC 3.2.1.14). Catalysed by chitinase: CPC735_036390, CPC735_058480, CPC735_070730, CPC735_065070, CPC735_001390, CPC735_070830, CPC735_005000.
Chitobiose => N-Acetyl-D-glucosamine. Chitobiose + H2O <=> 2 N-Acetyl-D-glucosamine (R00022, EC 3.2.1.52). Catalysed by beta-N-acetylhexosaminidase: CPC735_043740, CPC735_073380; hexosaminidase: CPC735_069070, CPC735_052670.
alpha-D-Glucose 6-phosphate <=> beta-D-Fructose 6-phosphate (R02740, EC 5.3.1.9). Catalysed by glucose-6-phosphate isomerase: CPC735_041650.
alpha-D-Glucose 6-phosphate <=> D-Fructose 6-phosphate (R13199, EC 5.3.1.9). Catalysed by glucose-6-phosphate isomerase: CPC735_041650.
D-Fructose => D-Fructose 6-phosphate. ATP + D-Fructose <=> ADP + D-Fructose 6-phosphate (R00760, EC 2.7.1.1). Catalysed by hexokinase: CPC735_024660, CPC735_053560, CPC735_073400.

## Other genes on the map
CPC735_065290: oxidoreductase, FAD-binding family protein [K00326; EC 1.6.2.2]
CPC735_069460: Oxidoreductase NAD-binding domain containing protein [K00326; EC 1.6.2.2]

## Compounds on the reference map, across all species
UDP-glucose; D-Glucose; UDP-N-acetyl-alpha-D-glucosamine; UDP-alpha-D-galactose; D-Fructose 6-phosphate; D-Fructose; GDP-mannose; D-Glucose 1-phosphate; CMP-N-acetylneuraminate; N-Acetyl-D-glucosamine; D-Mannose; UDP-glucuronate; D-Xylose; UDP-D-xylose; D-Glucuronate; UDP-N-acetyl-D-galactosamine; D-Arabinose; L-Arabinose; alpha-D-Glucose; N-Acetylneuraminate; D-Mannose 6-phosphate; GDP-L-fucose; D-Glucosamine; D-Galacturonate; D-Glucosamine 6-phosphate; N-Acetyl-D-glucosamine 6-phosphate; GDP-glucose; alpha-D-Galactose 1-phosphate; Chitin; ADP-glucose; CDP-glucose; UDP-D-galacturonate; D-Mannose 1-phosphate; N-Acetyl-D-mannosamine; alpha-D-Glucose 6-phosphate; Pectin; Chitosan; UDP-L-arabinose; GDP-D-mannuronate; alpha-D-Galactose; Ferricytochrome b5; Ferrocytochrome b5; L-Fucose; UDP-N-acetylmuramate; N-Acetyl-D-galactosamine; UDP-N-acetyl-D-mannosamine; CDP-4-dehydro-6-deoxy-D-glucose; GDP-4-dehydro-6-deoxy-D-mannose; UDP-apiose; Chitobiose; CDP-abequose; UDP-L-rhamnose; GDP-L-galactose; 1,4-beta-D-Xylan; Arabinan; N-Acetylmuramate; GDP-6-deoxy-D-talose; L-Fucose 1-phosphate; GDP-6-deoxy-D-mannose; N-Glycoloyl-neuraminate; CDP-3,6-dideoxy-D-glucose; CDP-3,6-dideoxy-D-mannose; CMP-N-glycoloylneuraminate; UDP-alpha-D-galactofuranose; beta-L-Arabinose 1-phosphate; 1-Phospho-alpha-D-galacturonate; UDP-4-dehydro-6-deoxy-D-glucose; N-Acetyl-D-mannosamine 6-phosphate; CDP-4-dehydro-3,6-dideoxy-D-glucose; N-Acetyl-alpha-D-glucosamine 1-phosphate; UDP-N-acetyl-2-amino-2-deoxy-D-glucuronate; UDP-2-acetamido-4-dehydro-2,6-dideoxyglucose; UDP-2-acetamido-4-amino-2,4,6-trideoxy-alpha-D-glucose; UDP-N-acetyl-3-(1-carboxyvinyl)-D-glucosamine; D-Glucuronate 1-phosphate; D-Glucosaminide; alpha-D-Glucosamine 1-phosphate; UDP-N-acetyl-D-mannosaminouronate; N-Acetylneuraminate 9-phosphate; D-Galactosamine 6-phosphate; UDP-6-sulfoquinovose; UDP-N-acetyl-D-galactosaminuronic acid; GDP-L-gulose; UDP-L-Ara4N; UDP-L-Ara4FN; UDP-L-Ara4O; Undecaprenyl phosphate alpha-L-Ara4FN; Undecaprenyl phosphate alpha-L-Ara4N; alpha-D-Arabinopyranose 1-phosphate; N-Acetylmuramic acid 6-phosphate; GDP-D-arabinopyranose; CDP-4-dehydro-3,6-dideoxy-D-glucose epimer; CDP-ascarylose; UDP-4-keto-rhamnose; N-Acetyl-alpha-D-galactosamine 1-phosphate; UDP-L-arabinofuranose; UDP-2,3-diacetamido-2,3-dideoxy-alpha-D-glucuronate; UDP-2,3-diacetamido-2,3-dideoxy-alpha-D-mannuronate; 1,6-Anhydro-N-acetyl-beta-muramate; UDP-2-acetamido-2,6-dideoxy-beta-L-arabino-hexos-4-ulose; UDP-4-amino-4,6-dideoxy-N-acetyl-beta-L-altrosamine; UDP-2,4-bis(acetamido)-2,4,6-trideoxy-beta-L-altropyranose; 2,4-Bis(acetamido)-2,4,6-trideoxy-beta-L-altropyranose; Pseudaminic acid; CMP-pseudaminic acid; UDP-N,N'-diacetylbacillosamine; UDP-2-acetamido-3-amino-2,3-dideoxy-alpha-D-glucuronate; UDP-2-acetamido-2-deoxy-alpha-D-ribo-hex-3-uluronate; N,N'-Diacetyllegionaminate; CMP-N,N'-diacetyllegionaminate; 2,4-Diacetamido-2,4,6-trideoxy-D-mannopyranose; GDP-4-amino-4,6-dideoxy-alpha-D-mannose; GDP-4-acetamido-4,6-dideoxy-alpha-D-mannose; 3-Deoxy-D-glycero-D-galacto-non-2-ulopyranosonate; N-Acetylmuramic acid alpha-1-phosphate; 3-Deoxy-D-glycero-D-galacto-non-2-ulopyranosonate 9-phosphate; CMP-3-deoxy-D-glycero-D-galacto-non-2-ulopyranosonate; alpha-D-Galactosamine 1-phosphate

## Modules complete in this genome
UDP-Glc biosynthesis, Glc => UDP-Glc (M00549)
UDP-Gal biosynthesis, Gal => UDP-Gal (M00554)
UDP-GlcNAc biosynthesis, eukaryotes, Fru-6P => UDP-GlcNAc (M00892)
UDP-Galf biosynthesis, UDP-Glc => UDP-Galf (M01004)
GDP-Man biosynthesis, Man => GDP-Man (M01015)
GDP-Man biosynthesis, Fru-6P => GDP-Man (M01000)

## Related pathways
Glycolysis / Gluconeogenesis; Pentose and glucuronate interconversions; Fructose and mannose metabolism; Galactose metabolism; Ascorbate and aldarate metabolism; Starch and sucrose metabolism; N-Glycan biosynthesis
